S-adenosylmethioninamine biosynthesis in Thermoanaerobacterium aotearoense SCUT27

Class: Amine and polyamine biosynthesis. Proteins placed by automatic annotation (unreviewed entries).

Sub-pathway: S-adenosylmethioninamine from S-adenosyl-L-methionine
Step 1 of 1: adenosylmethionine decarboxylase (EC 4.1.1.50). Genes: speH (V518_0632, W9EHY2)
  S-adenosyl-L-methionine + H(+) = S-adenosyl 3-(methylsulfanyl)propylamine + CO2 [RHEA:15981]
